(R)-pantothenate biosynthesis in Camphora micrantha

Class: Cofactor biosynthesis. Proteins placed by automatic annotation (unreviewed entries).

Sub-pathway: (R)-pantoate from 3-methyl-2-oxobutanoate
Step 1 of 2: 3-methyl-2-oxobutanoate hydroxymethyltransferase (EC 2.1.2.11). Genes: CKAN_00894800 (A0A3S3MPY8), CKAN_00894700 (A0A443NP55)
  (6R)-5,10-methylene-5,6,7,8-tetrahydrofolate + 3-methyl-2-oxobutanoate + H2O = 2-dehydropantoate + (6S)-5,6,7,8-tetrahydrofolate [RHEA:11824]

Sub-pathway: (R)-pantothenate from (R)-pantoate and beta-alanine
Step 1 of 1: pantoate--beta-alanine ligase (AMP-forming) (EC 6.3.2.1). Genes: CKAN_02703500 (A0A3S3NLM9)
  (R)-pantoate + beta-alanine + ATP = (R)-pantothenate + AMP + diphosphate + H(+) [RHEA:10912]
